DUMP biosynthesis in Acetobacter syzygii

Class: Pyrimidine metabolism. Proteins placed by automatic annotation (unreviewed entries).

Sub-pathway: dUMP from dCTP (dUTP route)
Step 1 of 2: dCTP deaminase (EC 3.5.4.13). Genes: dcd (B9K05_10150, A0A270BEW7)
  dCTP + H2O + H(+) = dUTP + NH4(+) [RHEA:22680]
Step 2 of 2: dUTP diphosphatase (EC 3.6.1.23). Genes: dut (B9K05_10635, A0A270BDI1)
  dUTP + H2O = dUMP + diphosphate + H(+) [RHEA:10248]
